Coenzyme F0 biosynthesis in Methanosarcina spelaei

Class: Cofactor biosynthesis. Proteins placed by automatic annotation (unreviewed entries).

Member: 5-amino-6-(D-ribitylamino)uracil--L-tyrosine 4-hydroxyphenyl transferase (EC 2.5.1.147). Genes: cofH (ASJ81_09680, A0A2A2HQ71), cofH (ASJ81_09675, A0A2A2HQH9)
  5-amino-6-(D-ribitylamino)uracil + L-tyrosine + S-adenosyl-L-methionine = 5-amino-5-(4-hydroxybenzyl)-6-(D-ribitylimino)-5,6-dihydrouracil + 2-iminoacetate + 5'-deoxyadenosine + L-methionine + H(+) [RHEA:55200]
Member: 7,8-didemethyl-8-hydroxy-5-deazariboflavin synthase (EC 4.3.1.32). Genes: cofG (ASJ81_09670, A0A2A2HQ75)
  5-amino-5-(4-hydroxybenzyl)-6-(D-ribitylimino)-5,6-dihydrouracil + S-adenosyl-L-methionine = 7,8-didemethyl-8-hydroxy-5-deazariboflavin + 5'-deoxyadenosine + L-methionine + NH4(+) + H(+) [RHEA:55204]
